Organism: Photobacterium lutimaris. Proteins placed by automatic annotation (unreviewed entries).

Other members. Genes: C9I99_11180 (A0A2T3IZ38)

Pathway: sucrose metabolism (glycan biosynthesis) in Photobacterium lutimaris.
